chorismate biosynthesis from 3-dehydroquinate

Organism: Zea mays Oh7B
Source: MaizeGDB_E2P2_Oh7B E2P2 pathway table (computationally predicted pathway/genome database)

Identifier: PWY-6163
Pathway class: Chorismate Biosynthesis
Linked pathways: 3-dehydroquinate -> 3-dehydroquinate biosynthesis I
Evidence in the reference record: experimental

Summary (from the reference record of this pathway):
Background In this pathway chorismate is synthesized from 3-dehydroquinate. The pathway is found in prokaryotes (both bacteria and archaea) and several eukaryotes, including ascomycete fungi, apicomplexans, plants and algae [PMID 16963634]. However, it's starting point, 3-dehydroquinate, can be synthesized in different routes. In most microorganisms it is synthesized from D-erythrose 4-phosphate (see 3-dehydroquinate biosynthesis I), but the methanogens of the Euryarchaeota phylum utilize an alternative route [PMID 15182204] (see 3-dehydroquinate biosynthesis II (archaea)). Chorismate is an intermediate in the synthesis of the three aromatic amino acids: L-phenylalanine, L-tyrosine and L-tryptophan. These amino acids serve as substrates in other pathways for secondary metabolites such as alkaloids, flavonoids, lignin, coumarin, indole derivatives and other phenolic compounds [PMID 22296303]. Shikimate is an important intermediate in the chorismate biosynthetic pathway. It was first isolated from Japanese star anise. Shikimate is used for the production of some antiviral drugs used to halt the spread of the flu virus, but as a biosynthetic intermediate, it is usually not found in high concentrations in organisms. Shikimate can be easily harvested from the needles of several species of pine trees, and biosynthetic pathways in Escherichia coli have been enhanced to obtain sufficient amounts of the metabolite for commercial use. About this Pathway 3-deoxy-d-arabino-heptulosonate 7-phosphate synthase (DAHP synthase) catalyzes the condensation of phosphoenolpyruvate and D-erythrose 4-phosphate to form 3-deoxy-D-arabino-heptulosonate 7-phosphate (DAHP). It is a crucial enzyme that controls flux through the chorismate pathway in plants [PMID 22296303]. Three different isoforms of the enzyme encoded by aroF, aroG and aroH are expressed in Escherichia coli and these enzymes are subject to feedback inhibition by the aromatic amino acids produced [PMID 4884590]. 3-dehydroquinate synthase catalyzes the transformation of DAHP to 3-dehydroquinate (DHQ). While this reaction requires NAD as a cofactor, there is no net use of NAD as the reaction regenerates it. 3-dehydroquinate dehydratase hydrolyzes DHQ to 3-dehydroshikimate which is subsequently reduced to shikimate by shikimate dehydrogenase. Shikimate kinase catalyzes the fifth reaction in chorismate biosynthesis. The kinase forms a complex with the bifunctional DAHP synthase-chorismate mutase enzyme. The complex may serve as a regulatory unit [PMID 170268]. 5-enolpyruvoylshikimate-3-phosphate synthase catalyzes the penultimate step in chorismate biosynthesis. The synthase is activated by ammonium ions and exhibits allosteric behavior. Glyphosate (N-phosphonomethyl glycine) acts as a competitive inhibitor with respect to PEP and as a partial uncompetitive inhibitor with respect to shikimate 3-P [PMID 3111378, 7744055, 7589547]. Chorismate synthase acts in the shikimate pathway. It catalyses the conversion of 5-enolpyruvylshikimate 3-phosphate into chorismate, the key branch-point intermediate in aromatic biosynthesis.

Steps:
1. 3-dehydroquinate => H2O + 3-dehydroshikimate (EC 4.2.1.10; 3-DEHYDROQUINATE-DEHYDRATASE-RXN)
   no enzyme is linked to this step in the database
2. H+ + 3-dehydroshikimate + NADPH => shikimate + NADP+ (EC 1.1.1.25; SHIKIMATE-5-DEHYDROGENASE-RXN)
   enzyme: shikimate dehydrogenase (NADP(+)), encoded by Zm00038ab134730, Zm00038ab140570, Zm00038ab386060
3. shikimate + ATP => H+ + shikimate 3-phosphate + ADP (EC 2.7.1.71; SHIKIMATE-KINASE-RXN)
   enzyme: shikimate kinase, encoded by Zm00038ab070640, Zm00038ab197490, Zm00038ab259910
4. shikimate 3-phosphate + phosphoenolpyruvate => 5-enolpyruvoyl-shikimate 3-phosphate + phosphate (EC 2.5.1.19; 2.5.1.19-RXN)
   enzyme: 3-phosphoshikimate 1-carboxyvinyltransferase, encoded by Zm00038ab393870
5. 5-enolpyruvoyl-shikimate 3-phosphate => phosphate + chorismate (EC 4.2.3.5; CHORISMATE-SYNTHASE-RXN)
   enzyme: chorismate synthase, encoded by Zm00038ab011500, Zm00038ab415240

Genes (9): Zm00038ab134730, Zm00038ab140570, Zm00038ab386060, Zm00038ab070640, Zm00038ab197490, Zm00038ab259910, Zm00038ab393870, Zm00038ab011500, Zm00038ab415240
